D-galactose 6-phosphate degradation in Tetragenococcus halophilus subsp. halophilus

Class: Carbohydrate metabolism. Proteins placed by automatic annotation (unreviewed entries).

Sub-pathway: D-tagatose 6-phosphate from D-galactose 6-phosphate
Step 1 of 1: galactose-6-phosphate isomerase (EC 5.3.1.26). Genes: lacA (TEHN7118_0473, A0A2H6C204), lacB (TEHN7118_0472, A0A2H6C7A7), lacA (TEHN7118_0738, A0A2H6CSI2), lacB (TEHN7118_0739, A0A2H6D802)
  aldehydo-D-galactose 6-phosphate = keto-D-tagatose 6-phosphate [RHEA:13033]
